External stimuli response > pathogen > effector-triggered immunity (ETI) network > TNL-mediated effector-triggered immunity
Oryza sativa ssp. japonica, MapMan bin assignment (PLAZA 5.0)

Identifier: 26.9.2.1
Parent bin: External stimuli response > pathogen > effector-triggered immunity (ETI) network
Child terms with annotated genes: External stimuli response > pathogen > effector-triggered immunity (ETI) network > TNL-mediated effector-triggered immunity > regulatory protein (ADR) (1)

External stimuli response > pathogen > effector-triggered immunity (ETI) network > TNL-mediated effector-triggered immunity > regulatory protein (ADR) (1):
LOC4352659
